Disease: mirror movements 2
Species: Mus musculus
Database: Rat Genome Database disease ontology annotations
Description: A congenital mirror movement disorder that has material basis in heterozygous mutation in the RAD51 gene on chromosome 15q15.
Identifier: DOID:0070637
Synonyms: MRMV2
Parent terms: is a autosomal dominant disease; is a congenital mirror movement disorder; is a Dyskinesias
Evidence codes: ISO sequence orthology

Genes annotated directly (1):
- Rad51 (RAD51 recombinase): ISO from OMIM; ISO from ClinVar PMID:21242494
